Cell cycle organisation > mitosis and meiosis > chromosome segregation > centromere assembly and maintenance > centromere maintenance factor (GIP)
Aegilops tauschii, MapMan bin assignment (PLAZA 5.0)

Identifier: 13.3.2.2.2
Parent bin: Cell cycle organisation > mitosis and meiosis > chromosome segregation > centromere assembly and maintenance

Genes assigned to this bin (2):
- AET5Gv21119700
- AET1Gv20597900
